One subsystem of ATCC31280 (hongzhonglu/AlphaGEM), a genome-scale metabolic model of Actinosynnema pretiosum: 10 reactions and 8 genes.

1. UDP-N-acetylmuramate:L-alanine ligase (ADP-forming), EC 6.3.2.8
   ATP + L-Alanine + UDP-MurNAc -> H+ + ADP + Phosphate + UDP-N-acetylmuramoyl-L-alanine  (cytosol)
   Genes: 42197.4.peg.5857

2. UDP-N-acetylmuramoyl-L-alanine:D-glutamate ligase(ADP-forming), EC 6.3.2.9
   ATP + D-Glutamate + UDP-N-acetylmuramoyl-L-alanine -> H+ + ADP + Phosphate + UDP-N-acetylmuramoyl-L-alanyl-D-glutamate  (cytosol)
   Genes: 42197.4.peg.5864

3. UDP N acetylmuramoyl L alanyl D glutamate L lysine gamma ligase ADP forming, EC 6.3.2.7
   ATP + L-Lysine + UDP-N-acetylmuramoyl-L-alanyl-D-glutamate <-> H+ + ADP + Phosphate + UDP-N-acetylmuramoyl-L-alanyl-D-glutamyl-L-lysine  (cytosol)
   Genes: 42197.4.peg.605

4. Undecaprenyl-diphosphate phosphohydrolase, EC 3.6.1.27
   H2O + Bactoprenyl diphosphate -> 2 H+ + Phosphate + Undecaprenylphosphate  (cytosol)
   Genes: 42197.4.peg.3611

5. UDPMurAcoyl L Ala D gamma Glu L Lys D Ala D Ala undecaprenyl phosphate phospho N acetylmuramoyl pentapeptide transferase, EC 2.7.8.13
   Undecaprenylphosphate + UDPMurAc(oyl-L-Ala-D-gamma-Glu-L-Lys-D-Ala-D-Ala) <-> UMP + MurAc(oyl-L-Ala-D-gamma-Glu-L-Lys-D-Ala-D-Ala)-diphospho- undecaprenol  (cytosol)
   Genes: 42197.4.peg.5865

6. UDP N acetylmuramoyl L alanyl gamma D glutamyl meso 2 6 diaminopimeloyl D alanyl D alanine undecaprenyl phosphate phospho N acetylmuramoyl pentapeptide transferase, EC 2.7.8.13
   Undecaprenylphosphate + UDP-N-acetylmuramoyl-L-alanyl-D-glutamyl-6-carboxy-L-lysyl-D-alanyl- D-alanine <-> Undecaprenyl-diphospho-N-acetylmuramoyl-L-alanyl-D-glutamyl-meso-2-6-diaminopimeloyl-D-alanyl-D-alanine + UMP  (cytosol)
   Genes: 42197.4.peg.5865

7. UDP N acetyl D glucosamine undecaprenyl diphospho N acetylmuramoyl L alanyl gamma D glutamyl meso 2 6 diaminopimeloyl D alanyl D alanine 4 beta N acetylglucosaminlytransferase, EC 2.4.1.227
   UDP-N-acetylglucosamine + Undecaprenyl-diphospho-N-acetylmuramoyl-L-alanyl-D-glutamyl-meso-2-6-diaminopimeloyl-D-alanyl-D-alanine <-> UDP + Undecaprenyl-diphospho-N-acetylmuramoyl--N-acetylglucosamine-L-ala-D-glu-meso-2-6-diaminopimeloyl-D-ala-D-ala  (cytosol)
   Genes: 42197.4.peg.5858

8. UDP N acetyl D glucosamine N acetyl alpha D muramyloyl L Ala gamma D Glu L Lys D Ala D Ala diphosphoundecaprenol 4 beta N acetylglucosaminlytransferase, EC 2.4.1.227
   UDP-N-acetylglucosamine + MurAc(oyl-L-Ala-D-gamma-Glu-L-Lys-D-Ala-D-Ala)-diphospho- undecaprenol <-> UDP + Undecaprenyl-diphospho-N-acetylmuramoyl-(N-acetylglucosamine)-L-alanyl-gamma-D-glutamyl-L-lysyl-D-alanyl-D-alanine  (cytosol)
   Genes: 42197.4.peg.5858

9. Undecaprenyl diphospho N acetylmuramoyl N acetylglucosamine L alanyl gamma D glutamyl L lysyl D alanyl D alanine ammonia ligase ADP forming, EC 6.3.5.-
   ATP + NH3 + Undecaprenyl-diphospho-N-acetylmuramoyl-(N-acetylglucosamine)-L-alanyl-gamma-D-glutamyl-L-lysyl-D-alanyl-D-alanine -> H+ + ADP + Phosphate + Undecaprenyl-diphospho-N-acetylmuramoyl-(N-acetylglucosamine)-L-alanyl-D-isoglutaminyl-L-lysyl-D-alanyl-D-alanine  (cytosol)
   Genes: 42197.4.peg.893 or 42197.4.peg.904

10. D-AlanineD-Alanine ligase (ADP-forming), EC 6.3.2.4
   ATP + 2 D-Alanine -> H+ + ADP + Phosphate + Ala-Ala  (cytosol)
   Genes: unknown gene

Subsystem: Peptidoglycan biosynthesis